S-adenosyl-L-methionine biosynthesis in Stenotrophomonas daejeonensis

Class: Amino-acid biosynthesis. Proteins placed by automatic annotation (unreviewed entries).

Sub-pathway: S-adenosyl-L-methionine from L-methionine
Step 1 of 1: methionine adenosyltransferase (EC 2.5.1.6). Genes: metK (ABB34_09745, A0A0R0DR00)
  L-methionine + ATP + H2O = S-adenosyl-L-methionine + phosphate + diphosphate [RHEA:21080]
